Target: Vbp1
Organism: Mus musculus (translated from human by orthology)
Identifier: P61759
Protein name: Prefoldin subunit 3

Regulation collected from pathway and interaction resources:
Map3k3 (Mitogen-activated protein kinase kinase kinase 3) acts on Vbp1 [PhosphoPoint, SPIKE; PMID 14743216, 17145710]
Binding partners, no direction known: Msh4 [HPRD, Lit-BM-17; PMID 12591739, 23964080]; Pfdn2 [HINT, HPRD, HuRI, IntAct; PMID 30955883, 33961781, 36493755, 14634002, 32296183, 32814053]; Pfdn4 [HINT, HuRI, IntAct; PMID 30955883, 33961781, 36493755, 25416956, 32296183]; Pfdn5 [HINT, HuRI, IntAct; PMID 30955883, 33961781, 36493755, 32296183]; Ubl7 [HINT, HuRI, IntAct; PMID 33961781, 25416956, 32296183]; Vhl [HINT, HPRD, Lit-BM-17; PMID 12169691, 8674032, 23964080]